Target: Eef1a1l2
Organism: Rattus norvegicus (translated from human by orthology)
Evidence: text mining, prediction, high-throughput screens or automatic expansion of pathway diagrams; not curated as such by hand
Identifier: F1M6C2

Text-mined or predicted regulation:
1. Raf1 acts on Eef1a1l2 [REACH; PMID 22378069, 26212729]
2. Tgfb1 (Transforming growth factor beta-1 proprotein) acts on Eef1a1l2 [REACH; PMID 20832312]
3. A6I0N3 induces transcription of Eef1a1l2 [GEREDB; PMID 9677307]
4. A6IUK8 induces transcription of Eef1a1l2 [ExTRI; PMID 23799104]
5. A6JQK7 induces transcription of Eef1a1l2 [ExTRI; PMID 23144817]
6. Sp1 (Transcription factor Sp1) induces transcription of Eef1a1l2 [GEREDB; PMID 7961976]
7. Transcription factors without a cited paper, each regulates transcription of Eef1a1l2: A0A0A0MY02, Hoxc11 [JASPAR, ReMap, DoRothEA confidence C]; A0A8I5ZMQ8, Esr1, Foxa1, Foxp1, Gata2, Gata3, Hnf4a, Tfap2c [PAZAR, DoRothEA confidence D]; A0A8I6AE94, A6HJ62, A6JMJ5, Arid2, Atf2, Cebpd, Creb1, Etv4, Foxm1, Irf9, Klf1, Mynn, Nr1h2, Pax6, Rara, Six5, Smad1, Smad5, Sox9, Zfx, Zhx2, Zkscan1 [ReMap, DoRothEA confidence D]; A6J8V5, A6JNT8, Bclaf1, Ebf1, Ep300, Gtf2b, Jund, Myc, Nfkb1, Rxra, Taf1, Taf7, Tal1, Tbp [ENCODE-proximal]; A6KC47, Ets1 [PAZAR, ReMap, DoRothEA confidence B]; Bcl11a [ENCODE-proximal, ReMap, DoRothEA confidence D]; Egr1 [ENCODE-proximal, PAZAR, ReMap, DoRothEA confidence B]